Organism: Sorghum bicolor
Source: SorghumCyc 1.0.1 (computationally predicted pathway/genome database)

Steps:
1. L-tryptophan => CO2 + tryptamine (EC 4.1.1.28)
   no enzyme is linked to this step in the database
2. tryptamine + H2O + O2 => ammonia + indole acetaldehyde + H2O2 (EC 1.4.3.6)
   enzyme: histamine oxidase, putative, encoded by Sb02g007930.1 (SB02G007930.1), Sb02g031550.1 (SB02G031550.1), Sb02g036990.1 (SB02G036990.1), Sb06g004290.1 (SB06G004290.1), Sb06g020020.1 (SB06G020020.1), Sb04g028410.1 (SB04G028410.1)
   enzyme: unnamed (annotated "amine metabolic process"), encoded by Sb02g036980.1 (SB02G036980.1)
3. 2 indole acetaldehyde + O2 + 2 H2O => 2 indole-3-acetate + H2O2 (EC 1.2.3.7)
   no enzyme is linked to this step in the database

Genes (7): Sb02g007930.1, Sb02g031550.1, Sb02g036980.1, Sb02g036990.1, Sb06g004290.1, Sb06g020020.1, Sb04g028410.1

Pathway name: tryptophan degradation VI (via tryptamine)

Identifier: PWY-3181
Pathway class: Alkaloids; Nitrogen containing secondary compounds; Tryptophan Degradation
Linked pathways: tryptamine -> tryptamine + secologanin <=> strictosidine + H2O
Expected taxonomic range: Viridiplantae; Proteobacteria
Evidence: computational
